Organism: Rugosimonospora africana. Proteins placed by automatic annotation (unreviewed entries).

Member: coproporphyrinogen III oxidase (coproporphyrin-forming) (EC 1.3.3.15). Genes: Raf01_19890 (A0A8J3QPH1)
  coproporphyrinogen III + 3 O2 = coproporphyrin III + 3 H2O2 [RHEA:43436]
Member: coproporphyrin ferrochelatase (EC 4.99.1.9). Genes: hemH (Raf01_65240, A0A8J3QYA2)
  Fe-coproporphyrin III + 2 H(+) = coproporphyrin III + Fe(2+) [RHEA:49572]

Pathway: protoheme biosynthesis (porphyrin-containing compound metabolism) in Rugosimonospora africana.
